Organism: Chara braunii
Source: MapMan bin assignment (PLAZA 5.0)

Betaine-aldehyde dehydrogenase (1):
CBR_g22951

MapMan bin: Secondary metabolism > betaines > glycinebetaine biosynthesis
Identifier: 9.3.1
Parent bin: Secondary metabolism > betaines
Child terms with annotated genes: Secondary metabolism > betaines > glycinebetaine biosynthesis > betaine-aldehyde dehydrogenase (1)
